# RNA polymerase - Geothrix sp. PMB-07
KEGG pathway gep03020
Organism: Geothrix sp. PMB-07 (Prokaryotes > Bacteria > Acidobacteriota > Geothrix)
The steps and any description are KEGG's general ones. This genome's genes are matched to them by orthology.
Only part of this genome's gene assignments is listed here.
Class: Genetic Information Processing > Transcription

Genes:
Q9293_17290: DNA-directed RNA polymerase subunit alpha [K03040; EC 2.7.7.6]
rpoB (Q9293_16600): DNA-directed RNA polymerase subunit beta [K03043; EC 2.7.7.6]
rpoC (Q9293_16595): DNA-directed RNA polymerase subunit beta' [K03046; EC 2.7.7.6]
Q9293_08000: DNA-directed RNA polymerase subunit omega [K03060; EC 2.7.7.6]
